# Oxidative phosphorylation - Polistes fuscatus (common paper wasp)
KEGG pathway pfuc00190
Organism: Polistes fuscatus (common paper wasp) (Eukaryotes > Animals > Insects > Hymenoptera)
Genes are placed on KEGG's reference pathway by orthology. The organism may not use every step.
Class: Metabolism > Energy metabolism

[Reactions]
- Succinate + Quinone => Fumarate + Hydroquinone. Quinone + Succinate <=> Hydroquinone + Fumarate (R02164, EC 1.3.5.1). Catalysed by succinate dehydrogenase (ubiquinone) flavoprotein subunit: SdhA (122515072), 122515079; succinate dehydrogenase (ubiquinone) iron-sulfur subunit: SdhB (122516947), 122524741; succinate dehydrogenase (ubiquinone) cytochrome b560 subunit: 122522982; succinate dehydrogenase (ubiquinone) membrane anchor subunit: SdhD (122520140).
- Ubiquinone + NADH + H+ => Ubiquinol + NAD+. Ubiquinone + NADH + H+ + 4 H+ <=> Ubiquinol + NAD+ + 4 H+ (R11945, EC 7.1.1.2). Catalysed by NADH dehydrogenase (ubiquinone) Fe-S protein 1: ND-75 (122516943); NADH dehydrogenase (ubiquinone) Fe-S protein 2: ND-49 (122522414), 122522415; NADH dehydrogenase (ubiquinone) Fe-S protein 3: ND-30 (122525989); NADH dehydrogenase (ubiquinone) Fe-S protein 7: 122523422; NADH dehydrogenase (ubiquinone) Fe-S protein 8: ND-23 (122526201); NADH dehydrogenase (ubiquinone) flavoprotein 1: ND-51 (122525442); NADH dehydrogenase (ubiquinone) flavoprotein 2: ND-24 (122524748).
- Ubiquinone + Succinate <=> Ubiquinol + Fumarate (R13223, EC 1.3.5.1). Catalysed by succinate dehydrogenase (ubiquinone) flavoprotein subunit: SdhA, 122515079; succinate dehydrogenase (ubiquinone) iron-sulfur subunit: SdhB, 122524741.

[Other genes on the map]
- ND-18 (122520746): NADH dehydrogenase [ubiquinone] iron-sulfur protein 4, mitochondrial [K03937]
- ND-15 (122517753): uncharacterized protein LOC122517753 [K03938]
- ND-13A (122514244): NADH dehydrogenase [ubiquinone] iron-sulfur protein 6, mitochondrial [K03939]
- ND-B8 (122522009): NADH dehydrogenase [ubiquinone] 1 alpha subcomplex subunit 2 [K03946]
- ND-MLRQ (122525458): cytochrome c oxidase subunit NDUFA4 [K03948]
- ND-13B (122519174): NADH dehydrogenase [ubiquinone] 1 alpha subcomplex subunit 5 [K03949]
- ND-B14 (122523334): NADH dehydrogenase [ubiquinone] 1 alpha subcomplex subunit 6 [K03950]
- 122517789: NADH dehydrogenase [ubiquinone] 1 alpha subcomplex subunit 7-like [K03951]
- ND-19 (122517930): NADH dehydrogenase [ubiquinone] 1 alpha subcomplex subunit 8 [K03952]
- ND-39 (122513615): NADH dehydrogenase [ubiquinone] 1 alpha subcomplex subunit 9, mitochondrial [K03953]
- ND-42 (122522468): NADH dehydrogenase [ubiquinone] 1 alpha subcomplex subunit 10, mitochondrial [K03954]
- ND-ACP (122514745): acyl carrier protein, mitochondrial isoform X1 [K03955]
- ND-B14.7 (122522592): uncharacterized protein LOC122522592 [K03956]
- ND-B17.2 (122519153): probable NADH dehydrogenase [ubiquinone] 1 alpha subcomplex subunit 12 [K11352]
- ND-B16.6 (122516887): NADH dehydrogenase [ubiquinone] 1 alpha subcomplex subunit 13 [K11353]
- Ndufb2 (122516061): NADH dehydrogenase [ubiquinone] 1 beta subcomplex subunit 2, mitochondrial-like [K03958]
- ND-B12 (122519660): NADH dehydrogenase [ubiquinone] 1 beta subcomplex subunit 3 [K03959]
- ND-B15 (122517928): NADH dehydrogenase [ubiquinone] 1 beta subcomplex subunit 4 [K03960]
- ND-SGDH (122513384): NADH dehydrogenase [ubiquinone] 1 beta subcomplex subunit 5, mitochondrial [K03961]
- ND-B17 (122514943): uncharacterized protein LOC122514943 [K03962]
- ND-B18 (122518743): NADH dehydrogenase [ubiquinone] 1 beta subcomplex subunit 7 [K03963]
- ND-ASHI (122519882): NADH dehydrogenase [ubiquinone] 1 beta subcomplex subunit 8, mitochondrial isoform X1 [K03964]
- ND-B22 (122523170): NADH dehydrogenase [ubiquinone] 1 beta subcomplex subunit 9 [K03965]
- ND-PDSW (122513847): NADH dehydrogenase [ubiquinone] 1 beta subcomplex subunit 10 [K03966]
- NP15.6 (122523886): NADH dehydrogenase [ubiquinone] 1 beta subcomplex subunit 11, mitochondrial [K11351]
- ND-B14.5B (122523958): NADH dehydrogenase [ubiquinone] 1 subunit C2 [K03968]
- RFeSP (122519992): cytochrome b-c1 complex subunit Rieske, mitochondrial-like [K00411; EC 7.1.1.8]
- 122522948: cytochrome b-c1 complex subunit Rieske, mitochondrial-like [K00411; EC 7.1.1.8]
- Cyt-c1 (122525330): cytochrome c1, heme protein, mitochondrial [K00413]
- UQCR-C2 (122524732): cytochrome b-c1 complex subunit 2, mitochondrial [K00415]
- UQCR-11 (122514682): cytochrome b-c1 complex subunit 6, mitochondrial-like [K00416]
- UQCR-14L (122516370): cytochrome b-c1 complex subunit 7 [K00417]
- UQCR-Q (122522958): cytochrome b-c1 complex subunit 8 [K00418]
- ox (122514641): cytochrome b-c1 complex subunit 9 [K00419]
- UQCR-6.4 (122517641): cytochrome b-c1 complex subunit 10-like [K00420]
- Cox10 (122519431): protoheme IX farnesyltransferase, mitochondrial [K02257; EC 2.5.1.141]
- 122519687: cytochrome c oxidase subunit 4 isoform 1, mitochondrial-like [K02263]
- COX5A (122524709): cytochrome c oxidase subunit 5A, mitochondrial [K02264]
- 122514697: cytochrome c oxidase subunit 5B, mitochondrial-like [K02265]
- 122515136: cytochrome c oxidase subunit 6A1, mitochondrial-like [K02266]
- COX6B (122521352): cytochrome c oxidase subunit 6B2 [K02267]
- Cox6c (122514948): cytochrome c oxidase subunit 6C-like [K02268]
- Cox11 (122513911): cytochrome c oxidase assembly protein COX11, mitochondrial [K02258]
- 122516726: cytochrome c oxidase assembly protein COX15 homolog [K02259; EC 1.17.99.9]
- 122516214: cytochrome c-like [K08738]
- 122516997: cytochrome c [K08738]
- blw (122521228): ATP synthase subunit alpha, mitochondrial [K02132]
- ATPsynbeta (122520600): ATP synthase subunit beta, mitochondrial [K02133; EC 7.1.2.2]
- ATPsyngamma (122519157): ATP synthase subunit gamma, mitochondrial [K02136]
- ATPsyndelta (122517988): ATP synthase subunit delta, mitochondrial [K02134]
- 122519216: protein stunted-like isoform X1 [K02135]
- ATPsynO (122517968): ATP synthase subunit O, mitochondrial [K02137]
- ATPsynB (122524381): ATP synthase subunit b, mitochondrial isoform X1 [K02127]
- ATPsynC (122517804): ATP synthase lipid-binding protein, mitochondrial [K02128]
- 122524768: ATP synthase subunit d, mitochondrial-like [K02138]
- ATPsynE (122519260): ATP synthase subunit e, mitochondrial [K02129]
- ATPsynF (122523172): putative ATP synthase subunit f, mitochondrial [K02130]
- ATPsynG (122525611): ATP synthase subunit g, mitochondrial [K02140]
- ATPsynCF6 (122514421): ATP synthase-coupling factor 6, mitochondrial isoform X1 [K02131]
- 122521450: V-type proton ATPase catalytic subunit [K02145; EC 7.1.2.2]
- Vha55 (122515366): V-type proton ATPase subunit [K02147]
- Vha44 (122515098): V-type proton ATPase subunit [K02148]

[Modules complete in this genome]
- NADH dehydrogenase (ubiquinone) Fe-S protein/flavoprotein complex, mitochondria (M00143)
- Succinate dehydrogenase (ubiquinone) (M00148)
- V-type ATPase, eukaryotes (M00160)
